Organism: Rattus norvegicus (translated from human by orthology)
Evidence: text mining, prediction, high-throughput screens or automatic expansion of pathway diagrams; not curated as such by hand

Text-mined or predicted regulation:
Transcription factors without a cited paper, each regulates transcription of [this gene product]: A0A8I5ZMQ8 [ENCODE-distal, PAZAR, DoRothEA confidence D]; Cebpb [ENCODE-proximal]; Egr1, Foxa1, Tfap2c [PAZAR, DoRothEA confidence D]; Esr1 [HOCOMOCO, PAZAR, DoRothEA confidence C]; Rad21, Tbp [ENCODE-distal]

Target: A6JQQ8
Identifier: A6JQQ8